Organism: Oryza punctata
Source: PlantRegMap (part 8 of 8)
Method: promoter scan with the factor's binding motif, no further support

Genes with the motif in their promoter, continued:
OPUNC03G28760, OPUNC04G15240, OPUNC01G11770, OPUNC03G37190, OPUNC02G03740, OPUNC03G23610, OPUNC01G19390, OPUNC06G09380, OPUNC09G18460, OPUNC02G10460, OPUNC01G21360, OPUNC07G24520, OPUNC07G10650, OPUNC03G36310, OPUNC01G10490, OPUNC05G23760, OPUNC04G10860, OPUNC04G26240, OPUNC03G22610, EPlOPUG00000003282, OPUNC05G02990, OPUNC10G09550, OPUNC05G00780, OPUNC04G11090, OPUNC07G17220,
OPUNC01G19230, OPUNC06G23750, OPUNC07G04220, OPUNC01G37470, OPUNC01G42300, OPUNC10G12120, OPUNC01G23800, OPUNC07G14510, OPUNC05G23720, OPUNC02G09740, EPlOPUG00000000542, OPUNC01G29210, OPUNC08G02510, OPUNC03G07330, OPUNC03G17690, OPUNC05G24640, OPUNC06G22290, OPUNC02G10010, OPUNC08G21280, OPUNC05G04270, OPUNC04G06700, EPlOPUG00000001775, OPUNC01G07420, OPUNC01G21020, OPUNC12G00350,
OPUNC02G17130, OPUNC08G16370, OPUNC04G23460, OPUNC06G22090, OPUNC07G13330, OPUNC05G13410, OPUNC11G12600, OPUNC01G04580, OPUNC09G13570, OPUNC11G01390, OPUNC03G17860, OPUNC03G25850, OPUNC10G09640, OPUNC08G09050, OPUNC06G19180, EPlOPUG00000004134, OPUNC10G07980, OPUNC06G16650, OPUNC03G32350, OPUNC01G07730, OPUNC08G15340, EPlOPUG00000002229, OPUNC03G01690, OPUNC09G09810, OPUNC01G08930,
OPUNC06G15600, OPUNC06G13700, OPUNC05G04250, OPUNC07G03160, OPUNC07G12830, OPUNC12G04940, OPUNC09G06670, OPUNC05G09730, OPUNC09G16580, OPUNC04G18260, OPUNC07G24420, OPUNC02G20970, OPUNC03G22330, OPUNC01G14820, OPUNC11G13700, OPUNC10G03510, OPUNC07G16840, OPUNC06G17010, OPUNC04G24310, OPUNC12G04320, OPUNC02G25810, OPUNC09G06970, OPUNC10G15580, OPUNC12G08060, OPUNC06G11630,
OPUNC12G11940, OPUNC02G18350, OPUNC09G12560, OPUNC01G14000, OPUNC01G28870, OPUNC03G00360, EPlOPUG00000004649, EPlOPUG00000000675, OPUNC09G02350, OPUNC03G16440, OPUNC04G07780, OPUNC09G11000, OPUNC07G23630, EPlOPUG00000004123, OPUNC01G21120, OPUNC07G08170, OPUNC12G01690, OPUNC10G00230, OPUNC05G10760, OPUNC10G15980, OPUNC07G13640, OPUNC01G05970, OPUNC02G10110, OPUNC12G10200, OPUNC03G28620,
OPUNC11G13320, OPUNC05G01000, OPUNC07G09570, OPUNC05G14400, OPUNC09G17280, OPUNC08G08140, OPUNC10G16050, EPlOPUG00000004822, OPUNC05G15580, OPUNC03G15700, OPUNC08G16040, OPUNC03G25250, OPUNC08G14310, OPUNC05G07880, OPUNC01G19070, OPUNC08G16210, OPUNC07G16650, OPUNC03G02250, OPUNC05G25840, OPUNC01G20590, OPUNC03G28830, OPUNC06G21520, OPUNC12G09820, OPUNC12G02680, OPUNC09G17900,
OPUNC04G15630, OPUNC09G18470, OPUNC01G08250, OPUNC09G10180, OPUNC12G06920, OPUNC08G10650, EPlOPUG00000000386, OPUNC08G01440, OPUNC04G16420, OPUNC06G01560, OPUNC05G18190, OPUNC02G03240, OPUNC02G02060, OPUNC06G18580, OPUNC01G09170, OPUNC01G09200, OPUNC01G37370, OPUNC01G28430, OPUNC02G31550, OPUNC05G20970, OPUNC02G00470, OPUNC01G28720, OPUNC09G09050, OPUNC08G14710, OPUNC12G18430,
OPUNC02G04360, OPUNC03G04620, OPUNC05G10880, OPUNC12G16650, OPUNC06G06070, OPUNC03G15540, OPUNC01G36930, OPUNC06G08120, EPlOPUG00000003913, OPUNC02G27080, OPUNC02G02460, OPUNC02G11290, OPUNC05G17060, OPUNC03G01050, OPUNC11G14110, OPUNC11G05110, OPUNC02G32240, OPUNC01G05870, OPUNC01G03900, OPUNC10G00020, OPUNC07G22300, OPUNC07G02080, OPUNC06G16850, OPUNC07G21370, OPUNC06G23650,
OPUNC02G03310, OPUNC01G03970, OPUNC08G06330, OPUNC01G20110, OPUNC08G19050, EPlOPUG00000001196, OPUNC02G26640, OPUNC07G11830, OPUNC06G05340, OPUNC07G15080, OPUNC02G22880, OPUNC03G11040, OPUNC02G00100, OPUNC03G13180, OPUNC04G04850, OPUNC06G14650, OPUNC05G13450, OPUNC03G26620, OPUNC03G26860, OPUNC11G17530, OPUNC01G07550, OPUNC07G15310, OPUNC08G15670, OPUNC12G15600, LIP1P,
OPUNC10G08010, OPUNC08G19490, OPUNC10G07590, OPUNC05G10010, OPUNC05G00630, OPUNC07G13100, OPUNC08G18570, OPUNC05G07190, OPUNC05G08360, OPUNC08G20020, OPUNC01G39680, OPUNC12G13750, OPUNC02G22520, OPUNC07G12790, OPUNC08G05690, OPUNC11G02590, OPUNC07G00660, OPUNC12G16990, OPUNC10G16610, OPUNC03G05910, EPlOPUG00000004987, OPUNC07G24110, OPUNC01G42920, OPUNC07G20140, OPUNC01G04600,
OPUNC06G14660, OPUNC11G06100, OPUNC04G09100, OPUNC05G00390, OPUNC04G08520, OPUNC12G07780, OPUNC08G13580, OPUNC07G06820, OPUNC08G15590, OPUNC01G07270, OPUNC07G21910, OPUNC02G35590, OPUNC12G05110, OPUNC03G11060, OPUNC03G38670, OPUNC01G28050, OPUNC07G10120, OPUNC01G22670, EPlOPUG00000000170, OPUNC03G22970, OPUNC06G11090, OPUNC08G16870, OPUNC02G20100, OPUNC02G34120, OPUNC10G06140,
OPUNC08G19900, OPUNC06G07280, OPUNC01G17940, OPUNC03G19940, OPUNC02G09900, OPUNC05G22870, OPUNC05G01940, OPUNC02G02910, OPUNC09G16480, OPUNC09G06460, OPUNC01G10790, OPUNC11G08250, OPUNC01G27400, OPUNC03G07730, OPUNC07G07600, OPUNC03G20940, OPUNC03G33100, OPUNC06G02240, OPUNC06G01200, OPUNC12G16000, OPUNC03G18470, OPUNC05G23820, OPUNC10G15060, OPUNC04G26810, OPUNC07G12030,
OPUNC08G05130, OPUNC06G10690, OPUNC05G18350, OPUNC02G25230, OPUNC01G08070, OPUNC03G15430, OPUNC01G28920, OPUNC07G13080, OPUNC09G00960, OPUNC03G26480, OPUNC09G07440, OPUNC09G09450, OPUNC04G21550, OPUNC03G02170, OPUNC08G06270, OPUNC04G26930, OPUNC02G12590, MED11, OPUNC10G16440, OPUNC06G07670, OPUNC11G10410, OPUNC11G13230, OPUNC06G22560, OPUNC12G16310, OPUNC06G02220,
OPUNC06G16450, OPUNC03G36210, OPUNC07G23170, OPUNC09G02500, OPUNC02G27070, OPUNC12G03080, OPUNC01G25960, OPUNC08G20120, OPUNC01G44270, OPUNC03G19510, OPUNC06G09690, OPUNC03G17020, OPUNC06G01960, OPUNC01G43030, OPUNC03G03000, OPUNC03G16650, OPUNC11G06270, OPUNC05G12140, OPUNC09G13450, OPUNC03G22760, OPUNC07G23250, OPUNC07G03810, OPUNC02G04130, OPUNC08G19170, OPUNC06G05010,
OPUNC04G28010, OPUNC02G20660, OPUNC01G21520, OPUNC02G09440, EPlOPUG00000004669, OPUNC08G03610, OPUNC09G14160, OPUNC07G24010, OPUNC11G06800, OPUNC04G27170, OPUNC05G22780, OPUNC05G00500, OPUNC05G16610, OPUNC09G13730, OPUNC02G30170, OPUNC08G01190, OPUNC08G14830, OPUNC01G14980, OPUNC02G02280, OPUNC03G26740, OPUNC05G09870, OPUNC02G11360, OPUNC07G12080, OPUNC03G00780, OPUNC11G15050,
OPUNC04G26060, OPUNC08G16100, OPUNC04G03730, OPUNC07G05050, OPUNC07G07450, OPUNC07G24880, OPUNC02G11010, OPUNC04G06490, EPlOPUG00000002292, OPUNC05G13220, OPUNC02G35420, OPUNC09G13460, OPUNC08G20050, OPUNC09G02650, OPUNC03G20550, OPUNC01G24930, OPUNC05G17460, OPUNC01G13690, OPUNC01G09660, OPUNC10G00970, OPUNC09G05620, OPUNC01G09810, OPUNC07G07430, OPUNC04G16470, OPUNC12G11140,
OPUNC05G05410, OPUNC01G04190, OPUNC06G20040, OPUNC04G05470, OPUNC05G10030, OPUNC02G12560, OPUNC07G25450, OPUNC07G21040, OPUNC03G03520, OPUNC01G25430, OPUNC02G12840, OPUNC01G26030, OPUNC01G36780, OPUNC07G11660, OPUNC09G18000, OPUNC10G13800, OPUNC05G24580, OPUNC12G07220, EPlOPUG00000000231, OPUNC03G07630, OPUNC05G24550, OPUNC12G14260, OPUNC01G34310, OPUNC06G01910, OPUNC01G18780,
OPUNC01G05380, OPUNC07G07090, OPUNC03G00890, OPUNC08G02500, OPUNC03G31660, OPUNC03G16430, OPUNC09G13180, OPUNC11G04060, OPUNC06G07010, OPUNC02G21240, OPUNC10G12080, OPUNC05G19970, OPUNC04G11240, OPUNC06G15590, OPUNC12G16730, OPUNC03G26560, OPUNC12G01920, OPUNC09G15180, OPUNC01G02420, OPUNC06G16330, OPUNC02G11500, OPUNC10G15510, OPUNC11G12270, OPUNC05G09500, OPUNC02G23600,
OPUNC11G10510, OPUNC09G16250, OPUNC06G03910, OPUNC02G18240, OPUNC07G06330, OPUNC02G01050, OPUNC10G07670, OPUNC01G42660, OPUNC08G08200, OPUNC02G05630, OPUNC04G10030, OPUNC06G01110, OPUNC03G09000, OPUNC07G14230, OPUNC01G41870, OPUNC01G42120, OPUNC05G22350, OPUNC08G05400, OPUNC10G14710, OPUNC05G05340, OPUNC05G12670, OPUNC08G09080, OPUNC08G14670, OPUNC09G16450, OPUNC07G02050,
OPUNC09G12200, OPUNC01G20690, OPUNC11G15280, OPUNC11G01150, OPUNC06G11750, OPUNC06G25160, OPUNC03G17940, OPUNC12G07680, OPUNC03G27620, OPUNC04G05220, OPUNC12G06990, OPUNC02G27310, OPUNC09G03930, OPUNC05G02070, EPlOPUG00000001207, OPUNC06G11730, OPUNC01G02060, OPUNC12G05960, OPUNC05G19420, OPUNC03G22930, OPUNC09G15540, OPUNC07G20190, OPUNC04G00670, OPUNC09G13580, OPUNC12G03640,
OPUNC10G14450, OPUNC06G12420, OPUNC04G04210, OPUNC03G33960, OPUNC02G06530, OPUNC01G09650, OPUNC02G01620, OPUNC01G23920, OPUNC02G04150, OPUNC03G33160, OPUNC12G09560, OPUNC06G24930, OPUNC06G24900, OPUNC09G11970, OPUNC06G13130, OPUNC11G04830, OPUNC04G22840, OPUNC12G05080, OPUNC08G19860, OPUNC08G01630, OPUNC01G32440, OPUNC04G15210, OPUNC07G25040, OPUNC06G17790, OPUNC02G29920,
OPUNC07G08040, OPUNC10G05810, OPUNC06G24800, OPUNC05G03890, OPUNC03G11550, OPUNC12G16070, OPUNC12G05020, OPUNC04G19680, OPUNC11G12580, OPUNC06G19070, OPUNC08G19310, OPUNC01G32460, OPUNC04G19070, OPUNC01G03300, OPUNC04G27450, OPUNC11G06350, OPUNC11G11230, OPUNC02G04500, OPUNC06G06830, OPUNC05G15280, OPUNC04G02470, OPUNC04G22210, OPUNC05G02570, OPUNC01G27300, OPUNC01G37070,
OPUNC01G00220, OPUNC03G03260, OPUNC09G05580, OPUNC01G31680, OPUNC01G09740, OPUNC02G11000, OPUNC04G00720, OPUNC06G19080, OPUNC03G35030, OPUNC11G13000, OPUNC02G15110, OPUNC01G13010, OPUNC04G09580, EPlOPUG00000001485, OPUNC05G09610, OPUNC05G17010, OPUNC04G07090, OPUNC02G21370, OPUNC03G28420, OPUNC08G14840, OPUNC03G34750, OPUNC01G35610, OPUNC09G18630, OPUNC10G12220, OPUNC02G22180,
OPUNC01G29640, OPUNC05G17540, OPUNC03G27510, OPUNC01G10460, OPUNC10G08260, OPUNC02G30340, OPUNC05G13600, OPUNC10G05270, EPlOPUG00000002998, OPUNC04G21190, OPUNC01G39030, OPUNC06G13520, OPUNC11G19090, OPUNC04G02620, OPUNC08G16130, OPUNC11G19850, EPlOPUG00000003778, OPUNC07G06420, OPUNC05G23430, OPUNC02G04050, OPUNC08G02780, OPUNC07G04280, OPUNC05G24470, OPUNC02G09000, OPUNC11G17760,
OPUNC04G17520, OPUNC01G36010, OPUNC09G01320, OPUNC07G03830, OPUNC03G15600, OPUNC03G27190, OPUNC10G12310, EPlOPUG00000002421, OPUNC01G40680, OPUNC01G03790, OPUNC01G41520, OPUNC05G24820, OPUNC03G25880, OPUNC06G19570, OPUNC01G40870, OPUNC01G10620, OPUNC09G05000, OPUNC09G15260, OPUNC05G04920, OPUNC02G06450, OPUNC11G15530, OPUNC07G03570, OPUNC03G04880, OPUNC03G16460, OPUNC04G26760,
OPUNC12G18200, OPUNC06G15290, OPUNC03G18390, OPUNC11G02720, OPUNC10G18170, EPlOPUG00000003124, OPUNC01G39430, OPUNC10G07810, OPUNC12G03730, OPUNC03G13350, OPUNC03G23280, OPUNC08G17000, OPUNC10G08850, OPUNC07G08210, OPUNC06G10010, OPUNC02G32140, OPUNC08G14140, OPUNC08G20670, OPUNC01G11110, OPUNC09G09490, OPUNC06G07370, OPUNC02G18610, OPUNC06G22440, OPUNC02G33040, OPUNC08G13040,
OPUNC05G16140, OPUNC07G24370, OPUNC02G18390, OPUNC06G08000, OPUNC07G01680, OPUNC03G09600, OPUNC11G08580, OPUNC05G13080, OPUNC08G14530, OPUNC03G29000, OPUNC04G04860, EPlOPUG00000002085, OPUNC10G10160, OPUNC03G27290, OPUNC03G24610, OPUNC05G17560, OPUNC05G02660, OPUNC09G16340, OPUNC04G15100, OPUNC08G12720, OPUNC03G24970, OPUNC10G01790, OPUNC07G19340, OPUNC07G02150, OPUNC03G20530,
OPUNC07G03870, OPUNC04G12840, OPUNC04G14040, OPUNC08G18760, OPUNC02G27220, OPUNC04G27810, OPUNC06G19250, OPUNC04G14470, OPUNC08G12410, EPlOPUG00000000351, EPlOPUG00000000599, OPUNC03G07920, OPUNC03G01890, OPUNC06G25340, OPUNC09G01610, OPUNC09G15420, OPUNC03G35610, OPUNC01G20930, OPUNC12G10890, OPUNC07G15000, OPUNC05G14700, OPUNC04G24620, OPUNC10G02860, OPUNC05G22030, OPUNC01G44670,
OPUNC01G29820, OPUNC06G09550, EPlOPUG00000004765, OPUNC01G09620, OPUNC05G17890, OPUNC06G14560, OPUNC11G08780, OPUNC01G24770, OPUNC10G16390, OPUNC06G07570, OPUNC11G14410, OPUNC08G20580, OPUNC06G06570, OPUNC10G08780, OPUNC06G08170, OPUNC03G24550, OPUNC07G07980, OPUNC03G17180, OPUNC10G05530, OPUNC04G21080, EPlOPUG00000003114, OPUNC05G23100, OPUNC01G03990, OPUNC04G25080, OPUNC03G33720,
OPUNC06G11530, OPUNC01G00080, OPUNC07G10960, OPUNC05G01530, OPUNC02G34090, OPUNC04G05540, OPUNC02G07950, OPUNC06G16190, EPlOPUG00000001825, OPUNC08G18380, OPUNC03G11880, OPUNC09G13400, OPUNC03G38210, OPUNC01G28090, OPUNC10G15860, OPUNC02G26290, OPUNC04G27290, OPUNC03G06320, OPUNC08G06540, OPUNC09G15140, OPUNC02G02660, OPUNC02G14920, OPUNC10G06010, OPUNC02G28040, OPUNC07G01020,
OPUNC06G17960, OPUNC02G33320, OPUNC10G17620, OPUNC08G02220, OPUNC06G10020, OPUNC07G04240, OPUNC04G15120, OPUNC05G24270, OPUNC07G19530, OPUNC03G26510, OPUNC08G20870, OPUNC07G14970, OPUNC01G11500, OPUNC03G00720, OPUNC01G07030, OPUNC02G28470, OPUNC12G16190, OPUNC04G09770, OPUNC10G12420, OPUNC04G11190, OPUNC04G05740, OPUNC12G11290, OPUNC02G07200, OPUNC02G32690, OPUNC02G08580,
OPUNC06G17950, OPUNC01G33960, OPUNC03G27050, OPUNC05G07960, OPUNC10G17340, OPUNC12G14800, OPUNC03G21050, OPUNC05G06260, OPUNC01G26790, OPUNC11G07510, OPUNC02G08060, OPUNC09G16290, OPUNC08G14930, OPUNC06G20880, OPUNC01G27870, OPUNC05G02390, OPUNC07G11980, OPUNC05G02100, OPUNC03G25280, OPUNC01G03030, OPUNC09G14270, EPlOPUG00000005063, OPUNC06G07480, OPUNC05G06580, OPUNC03G17530,
OPUNC03G00790, OPUNC04G23830, OPUNC01G06690, OPUNC08G18390, OPUNC04G05760, OPUNC02G20570, OPUNC01G20040, OPUNC01G40550, OPUNC01G14270, OPUNC12G15300, OPUNC01G43480, OPUNC01G23670, OPUNC03G38810, OPUNC10G12500, OPUNC06G02030, OPUNC02G06110, OPUNC06G14240, OPUNC02G13870, OPUNC01G11050, OPUNC01G03550, OPUNC02G08840, OPUNC12G17960, OPUNC08G20280, OPUNC03G10450, OPUNC12G09650,
OPUNC09G08240, OPUNC01G43510, OPUNC08G01960, OPUNC03G29630, OPUNC07G17250, OPUNC12G14460, OPUNC03G22620, OPUNC01G12170, OPUNC10G08510, OPUNC04G22910, OPUNC04G03120, OPUNC02G00980, OPUNC10G05570, OPUNC01G18130, OPUNC09G11060, OPUNC10G16900, OPUNC05G11120, EPlOPUG00000004892, OPUNC10G11660, OPUNC01G30190, OPUNC08G18200, OPUNC09G04930, OPUNC01G05920, OPUNC01G41100, OPUNC12G03280,
OPUNC03G15980, OPUNC10G10940, OPUNC05G04430, OPUNC04G22270, OPUNC03G15270, OPUNC12G04200, OPUNC06G20680, OPUNC03G32460, OPUNC04G13050, OPUNC04G08430, OPUNC04G21470, OPUNC05G18960, OPUNC02G26400, OPUNC11G15250, OPUNC12G12780, OPUNC07G08560, OPUNC02G02950, OPUNC07G12970, OPUNC01G30920, OPUNC01G43110, OPUNC03G06050, OPUNC04G07170, OPUNC08G16640, OPUNC02G20680, OPUNC04G08480,
OPUNC03G10270, OPUNC01G19220, OPUNC03G01000, OPUNC08G12090, OPUNC05G07580, OPUNC03G26540, OPUNC12G11930, OPUNC04G17670, OPUNC03G11030, OPUNC06G16880, OPUNC08G19810, OPUNC05G02960, OPUNC11G06930, OPUNC06G05140, OPUNC11G03040, OPUNC08G00900, OPUNC09G03890, OPUNC08G05280, OPUNC10G14330, OPUNC04G21460, OPUNC02G30400, OPUNC03G03970, OPUNC02G05470, OPUNC05G10370, OPUNC03G26340,
OPUNC02G29760, OPUNC07G05370, OPUNC06G04230, OPUNC11G17630, OPUNC07G15130, EPlOPUG00000003116, OPUNC03G05130, OPUNC12G07710, OPUNC12G15570, OPUNC06G05520, OPUNC04G02610, OPUNC03G16100, OPUNC08G00180, OPUNC08G01800, OPUNC01G08740, OPUNC12G18280, OPUNC03G32430, OPUNC08G02270, OPUNC12G01830, OPUNC11G09230, OPUNC06G03900, OPUNC10G14720, OPUNC03G18590, OPUNC03G14500, OPUNC02G03830,
OPUNC04G06170, OPUNC10G10950, OPUNC01G38180, OPUNC01G32900, OPUNC02G02610, OPUNC04G13330, OPUNC02G12730, OPUNC10G14750, OPUNC02G01380, OPUNC04G27690, OPUNC09G10030, OPUNC03G21270, OPUNC07G07460, OPUNC06G09220, OPUNC02G00710, OPUNC02G26230, OPUNC02G28770, OPUNC10G13300, OPUNC12G04900, OPUNC03G05800, OPUNC04G19370, OPUNC01G27670, OPUNC02G07100, OPUNC02G24330, OPUNC10G02700,
OPUNC08G20310, OPUNC12G00450, OPUNC05G13050, OPUNC08G17680, OPUNC10G08920, OPUNC07G22220, OPUNC02G19320, OPUNC12G02160, OPUNC08G17820, OPUNC05G02840, OPUNC02G00050, OPUNC12G16610, OPUNC09G11400, OPUNC04G27550, OPUNC08G05660, EPlOPUG00000000470, OPUNC03G38470, OPUNC03G32330, OPUNC03G21800, OPUNC10G03880, OPUNC07G03070, OPUNC12G07500, OPUNC01G28890, OPUNC07G02680, OPUNC05G08540,
OPUNC08G06360, OPUNC04G11280, OPUNC02G02540, OPUNC02G02880, OPUNC03G00430, OPUNC01G15450, OPUNC03G07170, OPUNC06G17700, OPUNC08G04550, OPUNC02G27470, OPUNC05G01670, OPUNC04G12270, OPUNC04G27760, OPUNC09G13430, OPUNC07G18930, OPUNC01G05440, OPUNC07G03730, OPUNC03G24540, OPUNC01G41850, OPUNC10G13100, OPUNC03G37880, OPUNC12G03840, OPUNC02G25210, OPUNC08G11930, OPUNC11G15320,
OPUNC12G03720, OPUNC03G35340, OPUNC03G31200, OPUNC03G20260, OPUNC04G17830, OPUNC02G21660, OPUNC04G04490, OPUNC07G03200, OPUNC06G10260, OPUNC10G14060, OPUNC09G14960, OPUNC03G38560, OPUNC02G15920, OPUNC06G09330, OPUNC01G03450, OPUNC03G11490, OPUNC01G06840, OPUNC07G06880, OPUNC11G11960, OPUNC03G29430, OPUNC11G12650, OPUNC03G23290, OPUNC03G21460, EPlOPUG00000000377, OPUNC08G01700,
EPlOPUG00000002132, OPUNC12G17740, OPUNC07G13630, OPUNC01G10700, EPlOPUG00000001717, OPUNC06G24690, OPUNC09G16530, OPUNC05G21270, OPUNC01G05670, OPUNC12G08710, OPUNC02G25720, OPUNC01G31930, OPUNC01G30300, EPlOPUG00000004341, OPUNC09G06890, OPUNC07G09720, OPUNC03G12240, OPUNC08G00230, OPUNC01G38220, OPUNC06G02880, OPUNC11G02900, OPUNC09G10940, OPUNC07G25830, OPUNC01G27730, OPUNC09G14080,
OPUNC09G00590, OPUNC02G29190, OPUNC11G12780, OPUNC12G02070, OPUNC03G15180, OPUNC11G13040, OPUNC11G13400, OPUNC02G23540, OPUNC02G33140, OPUNC10G14070, OPUNC01G12860, OPUNC01G19180, OPUNC04G04110, OPUNC03G18750, OPUNC11G04680, OPUNC08G04090, OPUNC03G30820, OPUNC05G05630, OPUNC06G19190, OPUNC05G09270, OPUNC09G09850, OPUNC05G01440, OPUNC12G11480, OPUNC02G08410, OPUNC04G02400,
OPUNC01G29090, OPUNC05G20220, OPUNC01G22840, OPUNC01G43100, OPUNC04G13600, OPUNC02G17460, OPUNC03G36150, OPUNC03G23500, OPUNC07G09800, OPUNC07G23550, OPUNC02G24310, OPUNC02G33160, OPUNC05G13960, OPUNC01G29770, OPUNC02G22160, OPUNC09G00560, OPUNC09G03510, OPUNC03G07030, OPUNC11G05960, OPUNC09G13910, OPUNC03G26040, OPUNC09G10610, OPUNC09G08270, OPUNC11G18850, OPUNC03G29440,
OPUNC03G05870, OPUNC07G09100, OPUNC02G16780, OPUNC11G17790, OPUNC01G26750, OPUNC06G12350, OPUNC05G22500, OPUNC05G13250, OPUNC05G15180, EPlOPUG00000003638, OPUNC02G32400, OPUNC07G18990, OPUNC08G04210, OPUNC08G20340, OPUNC01G02690, OPUNC05G14150, OPUNC02G12170, OPUNC02G08460, OPUNC07G09660, OPUNC12G00420, OPUNC07G08020, EPlOPUG00000003702, OPUNC04G05300, OPUNC03G08320, OPUNC07G16990,
OPUNC08G19250, OPUNC10G15620, OPUNC06G00990, OPUNC03G13130, OPUNC04G07660, OPUNC12G15150, OPUNC05G18590, OPUNC04G20320, OPUNC01G00240, OPUNC06G11810, OPUNC06G04970, OPUNC04G13640, OPUNC03G36360, OPUNC05G22360, OPUNC09G08600, OPUNC06G10590, OPUNC01G30140, OPUNC06G20160, OPUNC02G22100, OPUNC10G11410, EPlOPUG00000001549, OPUNC01G34470, OPUNC04G08100, OPUNC08G20850, OPUNC03G14850,
OPUNC02G12210, OPUNC03G00170, OPUNC05G12920, OPUNC05G16660, OPUNC06G13120, OPUNC06G15740, OPUNC12G16550, OPUNC02G26460, OPUNC09G06940, OPUNC07G22050, OPUNC01G26970, OPUNC06G09070, OPUNC09G17250, OPUNC10G04620, OPUNC05G09840, OPUNC08G04240, OPUNC01G22700, EPlOPUG00000004172, OPUNC08G18860, OPUNC12G08420, OPUNC03G20030, OPUNC07G16060, OPUNC08G00600, OPUNC05G00810, OPUNC04G24160,
OPUNC09G06990, OPUNC04G21700, OPUNC01G42930, OPUNC04G02760, OPUNC08G19980, OPUNC09G15810, OPUNC12G07750, OPUNC06G11440, OPUNC11G00680, OPUNC12G02510, OPUNC08G04000, OPUNC08G09930, OPUNC03G32890, OPUNC01G12790, OPUNC01G31010, OPUNC01G25320, OPUNC08G03530, OPUNC05G22220, OPUNC04G05010, OPUNC06G24730, OPUNC03G27690, OPUNC02G15910, OPUNC02G34040, OPUNC09G16270, OPUNC07G10050,
OPUNC01G00470, OPUNC12G16420, OPUNC05G09620, OPUNC07G10790, OPUNC06G22980, OPUNC04G02170, OPUNC11G00050, OPUNC07G00960, OPUNC04G25930, OPUNC02G34420, OPUNC10G03800, OPUNC05G24720, OPUNC05G14210, OPUNC03G23650, OPUNC06G25890, OPUNC09G15250, OPUNC08G03690, OPUNC12G00530, OPUNC06G14450, OPUNC08G04740, OPUNC04G28340, OPUNC05G16510, OPUNC12G02040, OPUNC03G00530, OPUNC08G12040,
OPUNC04G27750, OPUNC10G12230, OPUNC02G32070, OPUNC03G12620, OPUNC03G35100, OPUNC02G33070, OPUNC02G05090, OPUNC10G11900, OPUNC05G22540, OPUNC08G15300, OPUNC03G26130, OPUNC12G11910, OPUNC08G15660, OPUNC11G02090, OPUNC04G00590, OPUNC01G09750, OPUNC04G23030, OPUNC08G13100, OPUNC03G22260, EPlOPUG00000003344, OPUNC07G02850, OPUNC03G00470, OPUNC10G04690, OPUNC09G11550, OPUNC02G00540,
OPUNC11G01950, OPUNC08G09550, OPUNC08G17480, OPUNC03G06010, OPUNC04G24380, OPUNC02G23800, OPUNC04G23970, OPUNC01G23820, OPUNC11G19410, OPUNC01G32370, OPUNC01G31100, OPUNC09G03230, OPUNC12G15140, OPUNC06G05220, OPUNC07G06850, OPUNC05G00240, OPUNC01G26630, OPUNC01G32040, OPUNC07G20160, OPUNC04G28310, OPUNC09G10350, OPUNC11G10780, OPUNC05G08390, OPUNC02G18100, OPUNC09G03980,
OPUNC04G26860, OPUNC11G11480, OPUNC10G08950, OPUNC10G09820, OPUNC01G23050, OPUNC04G12810, OPUNC03G16900, OPUNC08G02910, OPUNC11G11680, OPUNC07G20950, OPUNC01G33650, OPUNC02G30680, OPUNC10G13660, OPUNC02G32200, OPUNC03G33460, OPUNC01G17450, OPUNC10G16810, OPUNC02G14390, OPUNC05G21150, OPUNC03G25020, OPUNC04G27740, OPUNC05G09090, OPUNC09G13250, OPUNC06G01970, OPUNC04G24930,
OPUNC01G14750, OPUNC12G15820, OPUNC01G14170, OPUNC04G10900, OPUNC02G09370, OPUNC05G06430, OPUNC02G22660, OPUNC03G26100, OPUNC04G10280, OPUNC07G12930, OPUNC08G20760, OPUNC07G10330, OPUNC02G15830, OPUNC02G28180, OPUNC02G32700, OPUNC07G06730, OPUNC05G06800, OPUNC10G17940, OPUNC03G27110, OPUNC05G03610, OPUNC10G09450, OPUNC01G17470, OPUNC11G19590, OPUNC05G20670, OPUNC08G00250,
OPUNC12G04450, EPlOPUG00000002449, OPUNC01G26200, OPUNC12G14000, OPUNC12G15710, OPUNC02G02730, OPUNC03G19600, OPUNC03G20040, OPUNC01G08200, OPUNC01G37130, OPUNC03G10060, OPUNC09G06220, OPUNC03G34710, OPUNC07G09780, OPUNC12G02520, OPUNC06G04460, OPUNC12G17980, OPUNC10G09140, OPUNC02G09260, OPUNC02G02870, OPUNC01G40070, OPUNC11G20130, OPUNC03G27160, OPUNC12G14640, OPUNC11G06230,
OPUNC08G08500, OPUNC02G16500, OPUNC01G06070, OPUNC08G18310, OPUNC01G33860, OPUNC01G04980, EPlOPUG00000003247, OPUNC08G21210, OPUNC04G27710, OPUNC05G04700, OPUNC03G21260, OPUNC04G02270, OPUNC05G20140, OPUNC03G15090, OPUNC12G11000, OPUNC04G18290, OPUNC01G15800, OPUNC01G15830, OPUNC01G28700, OPUNC02G11220, EPlOPUG00000002605, OPUNC02G11300, OPUNC06G18530, OPUNC08G14900, OPUNC01G23140,
OPUNC04G28160, OPUNC08G14500, OPUNC09G17780, OPUNC01G17360, OPUNC12G12350, OPUNC09G15550, OPUNC02G01220, OPUNC07G10290, OPUNC06G05440, OPUNC04G01380, OPUNC03G28070, OPUNC01G44220, OPUNC08G11140, OPUNC01G10960, OPUNC06G16000, OPUNC01G17680, OPUNC05G01490, OPUNC12G07830, OPUNC03G02620, OPUNC02G13600, OPUNC03G25060, OPUNC06G18480, OPUNC10G11150, EPlOPUG00000004748, OPUNC09G07000,
OPUNC03G01900, OPUNC07G00080, EPlOPUG00000003014, OPUNC05G13700, OPUNC12G18620, OPUNC05G06020, OPUNC10G09150, OPUNC11G16440, EPlOPUG00000004029, OPUNC01G27190, EPlOPUG00000001237, OPUNC06G24390, OPUNC04G16520, OPUNC02G23930, OPUNC02G08690, OPUNC11G15640, OPUNC07G20500, OPUNC02G15630, OPUNC10G11380, OPUNC01G22430, OPUNC08G12680, EPlOPUG00000001158, OPUNC07G04840, OPUNC06G24260, OPUNC05G00550,
OPUNC03G37240, OPUNC03G07040, OPUNC01G20540, OPUNC07G01990, OPUNC08G21910, OPUNC03G33580, OPUNC05G16490, OPUNC03G08230, OPUNC10G07560, OPUNC12G10330, OPUNC04G17150, OPUNC01G13780, OPUNC07G14680, OPUNC09G10830, OPUNC03G29940, OPUNC06G12370, OPUNC06G20180, OPUNC10G07060, OPUNC03G14320, OPUNC03G33640, OPUNC07G01870, OPUNC03G18050, OPUNC01G40000, OPUNC01G12250, OPUNC05G02930,
OPUNC03G32970, OPUNC03G29760, OPUNC03G11920, OPUNC06G14770, OPUNC11G03850, OPUNC09G13060, OPUNC08G14070, OPUNC05G18790, OPUNC02G20400, OPUNC11G13910, OPUNC02G04830, OPUNC05G08930, OPUNC08G10590, OPUNC02G16720, OPUNC09G05120, OPUNC05G16870, EPlOPUG00000002506, OPUNC01G10860, OPUNC12G15100, OPUNC10G10100, OPUNC02G17610, OPUNC04G05790, OPUNC09G08290, EPlOPUG00000004893, OPUNC04G08820,
OPUNC11G13860, OPUNC06G05370, OPUNC12G05420, OPUNC07G19070, OPUNC05G15530, OPUNC05G11910, OPUNC09G16410, OPUNC11G10550, OPUNC02G02500, OPUNC04G02230, OPUNC11G09240, OPUNC02G23000, OPUNC01G04470, OPUNC10G00650, OPUNC03G03810, OPUNC12G03700, OPUNC06G12220, OPUNC07G25470, OPUNC02G19250, OPUNC12G14450, OPUNC01G01530, OPUNC12G15190, OPUNC08G06660, OPUNC01G37200, OPUNC07G02580,
OPUNC01G00780, OPUNC11G07490, OPUNC09G13170, OPUNC08G07260, OPUNC01G02280, OPUNC03G13170, OPUNC03G14200, OPUNC07G10770, OPUNC03G29830, OPUNC10G01360, OPUNC04G00500, OPUNC07G18510, OPUNC03G28180, OPUNC11G01300, OPUNC11G05520, OPUNC12G15520, OPUNC04G27070, OPUNC05G05560, OPUNC01G29460, OPUNC07G19170, OPUNC07G16610, EPlOPUG00000004991, EPlOPUG00000000088, OPUNC07G01470, OPUNC08G07410,
OPUNC03G20280, OPUNC11G13640, OPUNC07G21600, OPUNC10G03050, OPUNC01G35800, OPUNC09G03990, OPUNC07G23460, OPUNC07G23060, OPUNC11G00360, EPlOPUG00000001917, OPUNC10G01860, OPUNC04G00280, OPUNC05G06190, OPUNC03G14660, OPUNC04G18950, OPUNC07G00500, OPUNC03G23570, OPUNC05G01550, OPUNC04G10760, OPUNC02G12570, OPUNC02G07610, OPUNC01G08560, OPUNC05G01040, OPUNC10G14020, OPUNC01G07760,
OPUNC02G21410, OPUNC04G20460, OPUNC08G04500, OPUNC07G13610, EPlOPUG00000003991, OPUNC02G24970, OPUNC10G04500, OPUNC12G09730, OPUNC02G33850, OPUNC11G05090, OPUNC10G15210, OPUNC04G26340, OPUNC03G16500, OPUNC01G11260, OPUNC09G14240, OPUNC08G08120, OPUNC01G25570, OPUNC11G13630, OPUNC12G14760, OPUNC04G17280, OPUNC02G18710, OPUNC10G07370, OPUNC12G09330, OPUNC01G36290, OPUNC08G01120,
OPUNC06G24670, OPUNC03G22630, OPUNC11G14660, OPUNC08G18850, OPUNC12G16630, OPUNC01G01250, OPUNC06G11610, OPUNC12G06820, OPUNC07G21620, OPUNC08G07870, OPUNC09G14840, OPUNC06G10530, OPUNC10G14630, OPUNC12G14950, OPUNC12G04140, OPUNC05G02220, EPlOPUG00000004247, OPUNC06G02170, OPUNC10G11980, OPUNC03G12520, OPUNC01G24530, OPUNC02G08380, OPUNC08G07670, OPUNC02G12830, OPUNC02G08640,
OPUNC11G14960, OPUNC07G08430, OPUNC12G05370, OPUNC03G18030, OPUNC09G02490, OPUNC04G08120, OPUNC03G00200, OPUNC06G02330, OPUNC07G07700, OPUNC05G01540, OPUNC05G20980, OPUNC10G07070, OPUNC08G01060, OPUNC02G17640, OPUNC03G21000, OPUNC01G29370, OPUNC06G24510, OPUNC01G06280, OPUNC08G11940, OPUNC02G18700, OPUNC11G17100, OPUNC08G04910, OPUNC05G13930, EPlOPUG00000000674, OPUNC04G15250,
OPUNC07G18110, OPUNC01G07320, OPUNC06G08970, OPUNC10G14870, OPUNC03G29920, OPUNC11G04090, OPUNC04G05280, OPUNC04G13670, OPUNC06G11390, OPUNC04G00790, OPUNC09G09700, OPUNC10G12000, OPUNC04G28460, OPUNC02G06120, OPUNC04G00200, OPUNC07G15540, OPUNC06G03240, OPUNC08G10670, OPUNC08G12540, OPUNC12G03910, OPUNC04G09360, OPUNC11G17520, OPUNC06G21660, OPUNC12G13590, OPUNC12G12840,
OPUNC08G10580, OPUNC03G38200, OPUNC11G13310, OPUNC02G30590, OPUNC11G15270, OPUNC04G12040, OPUNC05G11970, OPUNC07G22770, OPUNC12G01090, OPUNC01G32210, OPUNC05G06240, OPUNC11G10790, OPUNC01G42040, OPUNC10G13350, OPUNC07G16980, OPUNC02G34370, OPUNC03G32390, OPUNC08G07620, OPUNC12G12540, OPUNC09G00310, OPUNC12G03680, OPUNC05G18820, OPUNC01G04490, OPUNC09G14110, OPUNC02G00560,
OPUNC07G07560, OPUNC04G12700, OPUNC12G18070, OPUNC06G20130, OPUNC07G13910, OPUNC01G14390, OPUNC07G02640, OPUNC02G19160, OPUNC05G10130, OPUNC10G07090, OPUNC06G23910, OPUNC03G11110, OPUNC07G04960, OPUNC01G12630, OPUNC01G04460, OPUNC02G16830, OPUNC07G21880, OPUNC07G21410, OPUNC03G12660, OPUNC04G23620, OPUNC01G40830, OPUNC03G38310, OPUNC09G16330, OPUNC01G20730, OPUNC09G00240,
EPlOPUG00000000153, OPUNC02G05080, OPUNC09G18150, OPUNC03G03350, OPUNC07G13160, OPUNC12G12810, OPUNC05G06540, OPUNC03G06780, OPUNC03G05680, OPUNC05G20940, OPUNC02G01360, OPUNC04G14240, OPUNC02G13680, OPUNC06G02340, OPUNC10G16530, OPUNC08G03590, OPUNC05G05030, OPUNC01G35830, OPUNC07G01800, OPUNC01G19270, OPUNC07G21950, OPUNC05G21360

Regulon: OPUNC01G07600 targets
